Organism: Arabidopsis thaliana
Source: MapMan bin assignment (PLAZA 5.0)

Genes assigned to this bin (5):
- SAR2 (secretion-associated RAS super family 2)
- SAR1B (secretion-associated RAS 1B)
- AT3G62560 (Ras-related small GTP-binding family protein)
- SARA1A (secretion-associated RAS super family 1)
- AT1G02620 (Ras-related small GTP-binding family protein)

MapMan bin: Vesicle trafficking > ER export trafficking > Coat protein II (COPII) coatomer machinery > coat protein recruiting > small GTPase (Sar1)
Identifier: 22.1.1.2.1
Parent bin: Vesicle trafficking > ER export trafficking > Coat protein II (COPII) coatomer machinery > coat protein recruiting
